MapMan bin: RNA biosynthesis > RNA polymerase II-dependent transcription > transcription co-activation > SAGA complex > SPT recruitment module > assembly platform component TRA1
Species: Allium sativum
Database: MapMan bin assignment (PLAZA 5.0)
Identifier: 15.3.4.3.3.1
Parent bin: RNA biosynthesis > RNA polymerase II-dependent transcription > transcription co-activation > SAGA complex > SPT recruitment module

Genes assigned to this bin (1):
- Asa6G06205
